A KEGG organism pathway
Organism: Vibrio tubiashii (Prokaryotes > Bacteria > other Gammaproteobacteria > Vibrio)
Projected from a reference pathway through KEGG orthologs, so not all of it need apply to this organism.

Reaction sequence 1 (genes listed for only part of it):
(1) D-Glyceraldehyde 3-phosphate + Pyruvate <=> 1-Deoxy-D-xylulose 5-phosphate. Pyruvate + D-Glyceraldehyde 3-phosphate <=> 1-Deoxy-D-xylulose 5-phosphate + CO2 (R05636, EC 2.2.1.7). Catalysed by 1-deoxy-D-xylulose-5-phosphate synthase: IX91_04195.
(2) 1-Deoxy-D-xylulose 5-phosphate => 2-C-Methyl-D-erythritol 4-phosphate. 2-C-Methyl-D-erythritol 4-phosphate + NADP+ <=> 1-Deoxy-D-xylulose 5-phosphate + NADPH + H+ (R05688, EC 1.1.1.267). Catalysed by 1-deoxy-D-xylulose-5-phosphate reductoisomerase: IX91_11900.
(3) 2-C-Methyl-D-erythritol 4-phosphate => 4-(Cytidine 5'-diphospho)-2-C-methyl-D-erythritol. 2-C-Methyl-D-erythritol 4-phosphate + CTP <=> 4-(Cytidine 5'-diphospho)-2-C-methyl-D-erythritol + Diphosphate (R05633, EC 2.7.7.60). Catalysed by 2-C-methyl-D-erythritol 4-phosphate cytidylyltransferase: IX91_02160.
(4) 4-(Cytidine 5'-diphospho)-2-C-methyl-D-erythritol => 2-Phospho-4-(cytidine 5'-diphospho)-2-C-methyl-D-erythritol. 4-(Cytidine 5'-diphospho)-2-C-methyl-D-erythritol + ATP <=> 2-Phospho-4-(cytidine 5'-diphospho)-2-C-methyl-D-erythritol + ADP (R05634, EC 2.7.1.148). Catalysed by 4-diphosphocytidyl-2-C-methyl-D-erythritol kinase: IX91_11145.
(5) 2-Phospho-4-(cytidine 5'-diphospho)-2-C-methyl-D-erythritol => 2-C-Methyl-D-erythritol 2,4-cyclodiphosphate. 2-Phospho-4-(cytidine 5'-diphospho)-2-C-methyl-D-erythritol <=> 2-C-Methyl-D-erythritol 2,4-cyclodiphosphate + CMP (R05637, EC 4.6.1.12). Catalysed by 2-C-methyl-D-erythritol 2,4-cyclodiphosphate synthase: ispF (IX91_02165).
(6) 2-C-Methyl-D-erythritol 2,4-cyclodiphosphate => 1-Hydroxy-2-methyl-2-butenyl 4-diphosphate. 2-C-Methyl-D-erythritol 2,4-cyclodiphosphate + 2 Reduced ferredoxin <=> 1-Hydroxy-2-methyl-2-butenyl 4-diphosphate + H2O + 2 Oxidized ferredoxin (R08689, EC 1.17.7.1). Catalysed by (E)-4-hydroxy-3-methylbut-2-enyl-diphosphate synthase: IX91_03515. Alternatively: 1-Hydroxy-2-methyl-2-butenyl 4-diphosphate + H2O + Oxidized flavodoxin <=> 2-C-Methyl-D-erythritol 2,4-cyclodiphosphate + Reduced flavodoxin (R10859, EC 1.17.7.3). Catalysed by (E)-4-hydroxy-3-methylbut-2-enyl-diphosphate synthase: IX91_03515.
(7) 1-Hydroxy-2-methyl-2-butenyl 4-diphosphate => Isopentenyl diphosphate. 1-Hydroxy-2-methyl-2-butenyl 4-diphosphate + 2 Reduced ferredoxin + 2 H+ <=> Isopentenyl diphosphate + 2 Oxidized ferredoxin + H2O (R05884, EC 1.17.7.4). Catalysed by 4-hydroxy-3-methylbut-2-en-1-yl diphosphate reductase: ispH (IX91_02730).
(8) Isopentenyl diphosphate <=> Dimethylallyl diphosphate. Reaction R01123. No gene is listed for this step.

Reaction sequence 2 (genes listed for only part of it):
(1) Dimethylallyl diphosphate + Isopentenyl diphosphate => Geranyl diphosphate. Dimethylallyl diphosphate + Isopentenyl diphosphate <=> Diphosphate + Geranyl diphosphate (R01658, EC 2.5.1.1). Catalysed by farnesyl diphosphate synthase: IX91_04200.
(2) Geranyl diphosphate + Isopentenyl diphosphate => trans,trans-Farnesyl diphosphate. Geranyl diphosphate + Isopentenyl diphosphate <=> Diphosphate + trans,trans-Farnesyl diphosphate (R02003, EC 2.5.1.10). Catalysed by farnesyl diphosphate synthase: IX91_04200.
(3) trans,trans-Farnesyl diphosphate + Isopentenyl diphosphate => Geranylgeranyl diphosphate. Reaction R02061. No gene is listed for this step.

Further reactions:
- Acetyl-CoA <=> Acetoacetyl-CoA. 2 Acetyl-CoA <=> CoA + Acetoacetyl-CoA (R00238, EC 2.3.1.9). Catalysed by acetyl-CoA C-acetyltransferase: IX91_17095, IX91_20220, IX91_20835.
- (S)-3-Hydroxy-3-methylglutaryl-CoA => (R)-Mevalonate. (R)-Mevalonate + CoA + 2 NADP+ <=> (S)-3-Hydroxy-3-methylglutaryl-CoA + 2 NADPH + 2 H+ (R02082, EC 1.1.1.34). Catalysed by hydroxymethylglutaryl-CoA reductase (NADPH): IX91_20035.
- trans-Anhydromevalonate 5-phosphate => Isopentenyl phosphate. trans-Anhydromevalonate 5-phosphate <=> Isopentenyl phosphate + CO2 (R12895, EC 4.1.1.126). Catalysed by flavin prenyltransferase: IX91_13550.
- 1-Hydroxy-2-methyl-2-butenyl 4-diphosphate => Dimethylallyl diphosphate. Dimethylallyl diphosphate + 2 Oxidized ferredoxin + H2O <=> 1-Hydroxy-2-methyl-2-butenyl 4-diphosphate + 2 Reduced ferredoxin + 2 H+ (R08210, EC 1.17.7.4). Catalysed by 4-hydroxy-3-methylbut-2-en-1-yl diphosphate reductase: ispH.
- trans,trans-Farnesyl diphosphate => di-trans,poly-cis-Undecaprenyl diphosphate. trans,trans-Farnesyl diphosphate + 8 Isopentenyl diphosphate <=> di-trans,poly-cis-Undecaprenyl diphosphate + 8 Diphosphate (R06447, EC 2.5.1.31). Catalysed by undecaprenyl diphosphate synthase: IX91_11910.
- trans,trans-Farnesyl diphosphate => all-trans-Octaprenyl diphosphate. trans,trans-Farnesyl diphosphate + 5 Isopentenyl diphosphate <=> all-trans-Octaprenyl diphosphate + 5 Diphosphate (R09248, EC 2.5.1.90). Catalysed by octaprenyl-diphosphate synthase: IX91_01955.

Compounds on the reference map, across all species:
Pyruvate; Acetyl-CoA; D-Glyceraldehyde 3-phosphate; Isopentenyl diphosphate; Dimethylallyl diphosphate; Acetoacetyl-CoA; Geranyl diphosphate; Geranylgeranyl diphosphate; (S)-3-Hydroxy-3-methylglutaryl-CoA; (R)-Mevalonate; trans,trans-Farnesyl diphosphate; (R)-5-Phosphomevalonate; (2E,6E)-Farnesol; (R)-5-Diphosphomevalonate; all-trans-Hexaprenyl diphosphate; cis-1,4-Polyisoprene; 2-trans,6-trans-Farnesal; all-trans-Nonaprenyl diphosphate; all-trans-Octaprenyl diphosphate; all-trans-Heptaprenyl diphosphate; all-trans-Pentaprenyl diphosphate; Protein C-terminal S-farnesyl-L-cysteine; di-trans,poly-cis-Undecaprenyl diphosphate; Protein C-terminal S-farnesyl-L-cysteine methyl ester; Phytyl diphosphate; ditrans,polycis-Polyprenyl diphosphate; Polyprenol; 2-C-Methyl-D-erythritol 4-phosphate; 4-(Cytidine 5'-diphospho)-2-C-methyl-D-erythritol; 2-Phospho-4-(cytidine 5'-diphospho)-2-C-methyl-D-erythritol; 1-Deoxy-D-xylulose 5-phosphate; 2-C-Methyl-D-erythritol 2,4-cyclodiphosphate; 1-Hydroxy-2-methyl-2-butenyl 4-diphosphate; Isoprene; 2-cis,6-trans-Farnesyl diphosphate; all-trans-Decaprenyl diphosphate; trans,octacis-Decaprenyl diphosphate; Farnesylcysteine; 2-cis,6-cis-Farnesyl diphosphate; tritrans,heptacis-Undecaprenyl diphosphate; trans,polycis-Polyprenyl diphosphate; S-Farnesyl protein; trans,trans-Farnesyl phosphate; Isopentenyl phosphate; (R)-Mevalonate 3-phosphate; (R)-Mevalonate 3,5-bisphosphate; trans-Anhydromevalonate 5-phosphate

The pathway described above: Terpenoid backbone biosynthesis - Vibrio tubiashii
KEGG pathway vtu00900
Class: Metabolism > Metabolism of terpenoids and polyketides

Terpenoids, also known as isoprenoids, are a large class of natural products consisting of isoprene (C5) units. There are two biosynthetic pathways, the mevalonate pathway and the non-mevalonate pathway or the MEP/DOXP pathway, for the terpenoid building blocks: isopentenyl diphosphate (IPP) and dimethylallyl diphosphate (DMAPP). The action of prenyltransferases then generates higher-order building blocks: geranyl diphosphate (GPP), farsenyl diphosphate (FPP), and geranylgeranyl diphosphate (GGPP), which are the precursors of monoterpenoids (C10), sesquiterpenoids (C15), and diterpenoids (C20), respectively. Condensation of these building blocks gives rise to the precursors of sterols (C30) and carotenoids (C40). The MEP/DOXP pathway is absent in higher animals and fungi, but in green plants the MEP/DOXP and mevalonate pathways co-exist in separate cellular compartments. The MEP/DOXP pathway, operating in the plastids, is responsible for the formation of essential oil monoterpenes and linalyl acetate, some sesquiterpenes, diterpenes, and carotenoids and phytol. The mevalonate pathway, operating in the cytosol, gives rise to triterpenes, sterols, and most sesquiterpenes.

Related pathways:
- Glycolysis / Gluconeogenesis; Ubiquinone and other terpenoid-quinone biosynthesis; Cysteine and methionine metabolism
